Selenocysteinyl-tRNA(Sec) biosynthesis in Paenibacillus antri

Class: Aminoacyl-tRNA biosynthesis. Proteins placed by automatic annotation (unreviewed entries).

Sub-pathway: L-seryl-tRNA(Sec) from L-serine and tRNA(Sec)
Step 1 of 1: serine--tRNA ligase (EC 6.1.1.11). Genes: serS (FE782_19160, A0A5R9G400)
  tRNA(Ser) + L-serine + ATP = L-seryl-tRNA(Ser) + AMP + diphosphate + H(+) [RHEA:12292]
  tRNA(Sec) + L-serine + ATP = L-seryl-tRNA(Sec) + AMP + diphosphate + H(+) [RHEA:42580]
